L-arabinose degradation via L-ribulose in Kibdelosporangium aridum

Class: Carbohydrate degradation. Proteins placed by automatic annotation (unreviewed entries).

Sub-pathway: D-xylulose 5-phosphate from L-arabinose (bacterial route)
Step 1 of 3: L-arabinose isomerase (EC 5.3.1.4). Genes: araA (SAMN05661093_01284, A0A1Y5X2N1)
  beta-L-arabinopyranose = L-ribulose [RHEA:14821]
Step 2 of 3: ribulokinase (EC 2.7.1.16). Genes: araB (SAMN05661093_01282, A0A1Y5X3Q1)
  L-ribulose + ATP = L-ribulose 5-phosphate + ADP + H(+) [RHEA:22072]
  D-ribulose + ATP = D-ribulose 5-phosphate + ADP + H(+) [RHEA:17601]
